MapMan bin: Protein biosynthesis > ribosome biogenesis
Species: Actinidia chinensis
Database: MapMan bin assignment (PLAZA 5.0)
Identifier: 17.1
Parent bin: Protein biosynthesis
Child terms with annotated genes: Protein biosynthesis > ribosome biogenesis > rRNA biosynthesis (42); Protein biosynthesis > ribosome biogenesis > large ribosomal subunit (LSU) (207); Protein biosynthesis > ribosome biogenesis > small ribosomal subunit (SSU) (143); Protein biosynthesis > ribosome biogenesis > ribosome assembly (2)

Protein biosynthesis > ribosome biogenesis > rRNA biosynthesis (42):
Actinidia24902 Actinidia24424 Actinidia21839 Actinidia33445 Actinidia40404 Actinidia34805 Actinidia30553 Actinidia15000 Actinidia09474 Actinidia09891 Actinidia13164 Actinidia09989 Actinidia33829 Actinidia40466 Actinidia30658 Actinidia22083 Actinidia12449 Actinidia01575 Actinidia09533 Actinidia07428 Actinidia27767 Actinidia26394 Actinidia00415 Actinidia20176 Actinidia34144
Actinidia02016 Actinidia24470 Actinidia12778 Actinidia21840 Actinidia08185 Actinidia21993 Actinidia14552 Actinidia21120 Actinidia04945 Actinidia18636 Actinidia05751 Actinidia15831 Actinidia10089 Actinidia23715 Actinidia04307 Actinidia06357 Actinidia23948

Protein biosynthesis > ribosome biogenesis > large ribosomal subunit (LSU) (207):
Actinidia00987, Actinidia01169, Actinidia01484, Actinidia01487, Actinidia01607, Actinidia01842, Actinidia02388, Actinidia02534, Actinidia02962, Actinidia02976, Actinidia02989, Actinidia03127, Actinidia03412, Actinidia03577, Actinidia04101, Actinidia04304, Actinidia04896, Actinidia05355, Actinidia05410, Actinidia05432, Actinidia05783, Actinidia05883, Actinidia06089, Actinidia06363, Actinidia06707,
Actinidia06866, Actinidia06992, Actinidia07249, Actinidia07284, Actinidia07312, Actinidia07462, Actinidia07687, Actinidia07807, Actinidia08077, Actinidia08300, Actinidia08682, Actinidia08694, Actinidia08710, Actinidia08770, Actinidia08865, Actinidia08986, Actinidia09018, Actinidia09131, Actinidia09406, Actinidia09480, Actinidia09489, Actinidia09521, Actinidia09530, Actinidia09943, Actinidia10295,
Actinidia10400, Actinidia10454, Actinidia10609, Actinidia10838, Actinidia10868, Actinidia11164, Actinidia11234, Actinidia11291, Actinidia11353, Actinidia11369, Actinidia11570, Actinidia11754, Actinidia12635, Actinidia12792, Actinidia12856, Actinidia13554, Actinidia13586, Actinidia13794, Actinidia13859, Actinidia13997, Actinidia14033, Actinidia14274, Actinidia15170, Actinidia15171, Actinidia15591,
Actinidia15725, Actinidia15830, Actinidia15835, Actinidia16585, Actinidia16717, Actinidia16820, Actinidia16954, Actinidia17148, Actinidia17547, Actinidia18578, Actinidia18688, Actinidia19126, Actinidia19354, Actinidia19518, Actinidia19723, Actinidia19755, Actinidia20269, Actinidia20703, Actinidia20817, Actinidia20912, Actinidia21037, Actinidia21223, Actinidia21433, Actinidia21499, Actinidia21672,
Actinidia21819, Actinidia21868, Actinidia21874, Actinidia22370, Actinidia22406, Actinidia22474, Actinidia22577, Actinidia22641, Actinidia23152, Actinidia23289, Actinidia23571, Actinidia23728, Actinidia23784, Actinidia23892, Actinidia24216, Actinidia24258, Actinidia24342, Actinidia24355, Actinidia24689, Actinidia24747, Actinidia24776, Actinidia25037, Actinidia25455, Actinidia25583, Actinidia25597,
Actinidia25810, Actinidia26163, Actinidia26171, Actinidia26220, Actinidia26500, Actinidia26780, Actinidia27023, Actinidia27088, Actinidia28097, Actinidia28345, Actinidia28793, Actinidia28870, Actinidia29208, Actinidia29574, Actinidia29892, Actinidia29956, Actinidia30134, Actinidia30150, Actinidia30657, Actinidia30746, Actinidia30865, Actinidia30946, Actinidia31133, Actinidia31207, Actinidia31272,
Actinidia31279, Actinidia31290, Actinidia31394, Actinidia31488, Actinidia31827, Actinidia32128, Actinidia32171, Actinidia32224, Actinidia32740, Actinidia33160, Actinidia33193, Actinidia33281, Actinidia33439, Actinidia33680, Actinidia34254, Actinidia34264, Actinidia34282, Actinidia34504, Actinidia34578, Actinidia34996, Actinidia35256, Actinidia35394, Actinidia35412, Actinidia35425, Actinidia35465,
Actinidia35691, Actinidia35718, Actinidia35868, Actinidia36013, Actinidia36219, Actinidia36433, Actinidia36800, Actinidia36934, Actinidia37009, Actinidia37034, Actinidia37139, Actinidia37251, Actinidia37524, Actinidia37596, Actinidia37631, Actinidia38027, Actinidia38281, Actinidia38415, Actinidia38793, Actinidia38798, Actinidia39056, Actinidia39348, Actinidia39517, Actinidia39565, Actinidia39598,
Actinidia39747, Actinidia39750, Actinidia39911, Actinidia39926, Actinidia40287, Actinidia40358, Actinidia40397

Protein biosynthesis > ribosome biogenesis > small ribosomal subunit (SSU) (143):
- Actinidia00026
- Actinidia00104
- Actinidia00428
- Actinidia00537
- Actinidia00706
- Actinidia00772
- Actinidia00774
- Actinidia01772
- Actinidia03027
- Actinidia03080
- Actinidia03746
- Actinidia04035
- Actinidia04239
- Actinidia04480
- Actinidia04685
- Actinidia04686
- Actinidia04727
- Actinidia05041
- Actinidia05270
- Actinidia05409
- Actinidia05466
- Actinidia05786
- Actinidia06085
- Actinidia06170
- Actinidia06268
- Actinidia06387
- Actinidia06541
- Actinidia07460
- Actinidia07690
- Actinidia07711
- Actinidia07839
- Actinidia07931
- Actinidia08445
- Actinidia08471
- Actinidia08754
- Actinidia09123
- Actinidia09251
- Actinidia09339
- Actinidia09342
- Actinidia10210
- Actinidia11004
- Actinidia11101
- Actinidia11226
- Actinidia11618
- Actinidia11859
- Actinidia12759
- Actinidia13104
- Actinidia13190
- Actinidia13214
- Actinidia13477
- Actinidia13478
- Actinidia13496
- Actinidia13560
- Actinidia13561
- Actinidia13607
- Actinidia13653
- Actinidia14919
- Actinidia15061
- Actinidia15387
- Actinidia15803
- Actinidia17608
- Actinidia17638
- Actinidia17806
- Actinidia17993
- Actinidia18107
- Actinidia18242
- Actinidia18384
- Actinidia18496
- Actinidia18540
- Actinidia18910
- Actinidia19005
- Actinidia19044
- Actinidia19105
- Actinidia19106
- Actinidia19301
- Actinidia19302
- Actinidia19519
- Actinidia19906
- Actinidia19995
- Actinidia20577
- Actinidia20620
- Actinidia20757
- Actinidia21122
- Actinidia21157
- Actinidia21820
- Actinidia21917
- Actinidia22298
- Actinidia22316
- Actinidia22319
- Actinidia23172
- Actinidia23375
- Actinidia23536
- Actinidia23843
- Actinidia24289
- Actinidia24834
- Actinidia24903
- Actinidia24938
- Actinidia25028
- Actinidia25030
- Actinidia25460
- Actinidia26005
- Actinidia26272
- Actinidia26652
- Actinidia26733
- Actinidia26752
- Actinidia27887
- Actinidia28352
- Actinidia28850
- Actinidia29076
- Actinidia29211
- Actinidia29596
- Actinidia29798
- Actinidia30203
- Actinidia30834
- Actinidia31154
- Actinidia31400
- Actinidia31790
- Actinidia31791
- Actinidia31976
- Actinidia32133
- Actinidia33473
- Actinidia34490
- Actinidia34990
- Actinidia35029
- Actinidia35111
- Actinidia35112
- Actinidia36001
- Actinidia36292
- Actinidia36563
- Actinidia36730
- Actinidia36883
- Actinidia37054
- Actinidia37233
- Actinidia38247
- Actinidia38468
- Actinidia38551
- Actinidia38605
- Actinidia39079
- Actinidia39568
- Actinidia39672
- Actinidia40088
- Actinidia40124
- Actinidia40167

Protein biosynthesis > ribosome biogenesis > ribosome assembly (2):
- Actinidia01687
- Actinidia10146
